Organism: Decorospora gaudefroyi. Proteins placed by automatic annotation (unreviewed entries).

Member: 4-hydroxybenzoate polyprenyltransferase (EC 2.5.1.39). Genes: BDW02DRAFT_568534 (A0A6A5KHD4)
  an all-trans-polyprenyl diphosphate + 4-hydroxybenzoate = a 4-hydroxy-3-(all-trans-polyprenyl)benzoate + diphosphate [RHEA:44504]

Pathway: terpenoid biosynthesis (secondary metabolite biosynthesis) in Decorospora gaudefroyi.
